Gut microbiome atlas model msp_0926: Transport
Organism: unclassified Dialister (metagenomic species pangenome msp_0926)
144 reactions.
The model file names no subsystems; reactions are grouped by the subsystem or pathway that their identifiers have in BiGG, VMH, KEGG or MetaCyc, so a group may be only a fragment of its pathway.

1. t_Cl
   Cl- [boundary] ⇌ Cl- [cytosol]

2. t_Sulfate
   Sulfate [boundary] ⇌ Sulfate [cytosol]

3. t_Cu2+
   Cu2+ [boundary] ⇌ Cu2+ [cytosol]

4. t_Mg
   Mg [boundary] ⇌ Mg [cytosol]

5. t_Ca2+
   Ca2+ [boundary] ⇌ Ca2+ [cytosol]

6. t_NH3
   NH3 [boundary] ⇌ NH3 [cytosol]

7. t_H2O
   H2O [boundary] ⇌ H2O [cytosol]

8. t_Biomass
   Biomass [boundary] ⇌ Biomass [cytosol]

9. t_D-Lactate
   D-Lactate [boundary] ⇌ D-Lactate [cytosol]

10. t_Ethanol
   Ethanol [boundary] ⇌ Ethanol [cytosol]

11. t_Formate
   Formate [boundary] ⇌ Formate [cytosol]

12. t_H2
   H2 [boundary] ⇌ H2 [cytosol]

13. t_L-Lactate
   L-Lactate [boundary] ⇌ L-Lactate [cytosol]

14. t_Nitrite
   Nitrite [boundary] ⇌ Nitrite [cytosol]

15. t_Phosphate
   Phosphate [boundary] ⇌ Phosphate [cytosol]

16. t_O2
   O2 [boundary] ⇌ O2 [cytosol]

17. t_D-Glucose
   D-Glucose [boundary] ⇌ D-Glucose [cytosol]

18. t_CO2
   CO2 [boundary] ⇌ CO2 [cytosol]

19. t_Acetate
   Acetate [boundary] ⇌ Acetate [cytosol]

20. t_Succinate
   Succinate [boundary] ⇌ Succinate [cytosol]

21. t_(S,S)-2,3-Butanediol
   (S,S)-2,3-Butanediol [boundary] ⇌ (S,S)-2,3-Butanediol [cytosol]

22. t_H2S
   H2S [boundary] ⇌ H2S [cytosol]

23. t_Fe2
   Fe2+ [boundary] ⇌ Fe2+ [cytosol]

24. t_fe3
   fe3 [boundary] ⇌ fe3 [cytosol]

25. t_Acetaldehyde
   Acetaldehyde [boundary] ⇌ Acetaldehyde [cytosol]

26. t_Adenosine
   Adenosine [boundary] ⇌ Adenosine [cytosol]

27. t_AMP
   AMP [boundary] ⇌ AMP [cytosol]

28. t_BIOT
   BIOT [boundary] ⇌ BIOT [cytosol]

29. t_Cytidine
   Cytidine [boundary] ⇌ Cytidine [cytosol]

30. t_Cytosine
   Cytosine [boundary] ⇌ Cytosine [cytosol]

31. t_DAlanine
   D-Alanine [boundary] ⇌ D-Alanine [cytosol]

32. t_Deoxyadenosine
   Deoxyadenosine [boundary] ⇌ Deoxyadenosine [cytosol]

33. t_Deoxycytidine
   Deoxycytidine [boundary] ⇌ Deoxycytidine [cytosol]

34. t_Deoxyguanosine
   Deoxyguanosine [boundary] ⇌ Deoxyguanosine [cytosol]

35. t_Deoxyinosine
   Deoxyinosine [boundary] ⇌ Deoxyinosine [cytosol]

36. t_Deoxyuridine
   Deoxyuridine [boundary] ⇌ Deoxyuridine [cytosol]

37. t_DRibose
   D-Ribose [boundary] ⇌ D-Ribose [cytosol]

38. t_DSerine
   D-Serine [boundary] ⇌ D-Serine [cytosol]

39. t_Glycerol
   Glycerol [boundary] ⇌ Glycerol [cytosol]

40. t_GSH
   GSH [boundary] ⇌ GSH [cytosol]

41. t_Guanine
   Guanine [boundary] ⇌ Guanine [cytosol]

42. t_H2S2O3
   H2S2O3 [boundary] ⇌ H2S2O3 [cytosol]

43. t_Heme
   Heme [boundary] ⇌ Heme [cytosol]

44. t_Homocysteine
   Homocysteine [boundary] ⇌ Homocysteine [cytosol]

45. t_HYXN
   HYXN [boundary] ⇌ HYXN [cytosol]

46. t_Inosine
   Inosine [boundary] ⇌ Inosine [cytosol]

47. t_LAlanine
   L-Alanine [boundary] ⇌ L-Alanine [cytosol]

48. t_LArginine
   L-Arginine [boundary] ⇌ L-Arginine [cytosol]

49. t_LAsparagine
   L-Asparagine [boundary] ⇌ L-Asparagine [cytosol]

50. t_LAspartate
   L-Aspartate [boundary] ⇌ L-Aspartate [cytosol]

51. t_LCysteine
   L-Cysteine [boundary] ⇌ L-Cysteine [cytosol]

52. t_LGlutamate
   L-Glutamate [boundary] ⇌ L-Glutamate [cytosol]

53. t_LGlutamine
   L-Glutamine [boundary] ⇌ L-Glutamine [cytosol]

54. t_LHistidine
   L-Histidine [boundary] ⇌ L-Histidine [cytosol]

55. t_LInositol
   L-Inositol [boundary] ⇌ L-Inositol [cytosol]

56. t_LIsoleucine
   L-Isoleucine [boundary] ⇌ L-Isoleucine [cytosol]

57. t_LLeucine
   L-Leucine [boundary] ⇌ L-Leucine [cytosol]

58. t_LLysine
   L-Lysine [boundary] ⇌ L-Lysine [cytosol]

59. t_LMethionine
   L-Methionine [boundary] ⇌ L-Methionine [cytosol]

60. t_LPhenylalanine
   L-Phenylalanine [boundary] ⇌ L-Phenylalanine [cytosol]

61. t_LThreonine
   L-Threonine [boundary] ⇌ L-Threonine [cytosol]

62. t_LTryptophan
   L-Tryptophan [boundary] ⇌ L-Tryptophan [cytosol]

63. t_LTyrosine
   L-Tyrosine [boundary] ⇌ L-Tyrosine [cytosol]

64. t_LValine
   L-Valine [boundary] ⇌ L-Valine [cytosol]

65. t_Maltose
   Maltose [boundary] ⇌ Maltose [cytosol]

66. t_Niacin
   Niacin [boundary] ⇌ Niacin [cytosol]

67. t_Ornithine
   Ornithine [boundary] ⇌ Ornithine [cytosol]

68. t_PPi
   PPi [boundary] ⇌ PPi [cytosol]

69. t_Pyridoxol
   Pyridoxol [boundary] ⇌ Pyridoxol [cytosol]

70. t_XAN
   XAN [boundary] ⇌ XAN [cytosol]

71. t_5Deoxyadenosine
   5'-Deoxyadenosine [boundary] ⇌ 5'-Deoxyadenosine [cytosol]

72. t_Acetoacetate
   Acetoacetate [boundary] ⇌ Acetoacetate [cytosol]

73. t_BET
   BET [boundary] ⇌ BET [cytosol]

74. t_Calomide
   Calomide [boundary] ⇌ Calomide [cytosol]

75. t_Cbl
   Cbl [boundary] ⇌ Cbl [cytosol]

76. t_CysGly
   Cys-Gly [boundary] ⇌ Cys-Gly [cytosol]

77. t_Glycine
   Glycine [boundary] ⇌ Glycine [cytosol]

78. t_Glycolaldehyde
   Glycolaldehyde [boundary] ⇌ Glycolaldehyde [cytosol]

79. t_LProline
   L-Proline [boundary] ⇌ L-Proline [cytosol]

80. t_Methanol
   Methanol [boundary] ⇌ Methanol [cytosol]

81. t_NAcetylDglucosamine
   N-Acetyl-D-glucosamine [boundary] ⇌ N-Acetyl-D-glucosamine [cytosol]

82. t_PM
   PM [boundary] ⇌ PM [cytosol]

83. t_Putrescine
   Putrescine [boundary] ⇌ Putrescine [cytosol]

84. t_Pyridoxal
   Pyridoxal [boundary] ⇌ Pyridoxal [cytosol]

85. t_Riboflavin
   Riboflavin [boundary] ⇌ Riboflavin [cytosol]

86. t_Sorbitol
   Sorbitol [boundary] ⇌ Sorbitol [cytosol]

87. t_Spermidine
   Spermidine [boundary] ⇌ Spermidine [cytosol]

88. t_Sucrose
   Sucrose [boundary] ⇌ Sucrose [cytosol]

89. t_Taurine
   Taurine [boundary] ⇌ Taurine [cytosol]

90. t_Thiamin
   Thiamin [boundary] ⇌ Thiamin [cytosol]

91. t_Thyminose
   Thyminose [boundary] ⇌ Thyminose [cytosol]

92. t_Uracil
   Uracil [boundary] ⇌ Uracil [cytosol]

93. t_Uridine
   Uridine [boundary] ⇌ Uridine [cytosol]

94. t_Mn2+
   Mn2+ [boundary] ⇌ Mn2+ [cytosol]

95. t_Fumarate
   Fumarate [boundary] ⇌ Fumarate [cytosol]

96. t_Oxidized glutathione
   Oxidized glutathione [boundary] ⇌ Oxidized glutathione [cytosol]

97. t_Adenine
   Adenine [boundary] ⇌ Adenine [cytosol]

98. t_Nicotinamide
   Nicotinamide [boundary] ⇌ Nicotinamide [cytosol]

99. t_Co2+
   Co2+ [boundary] ⇌ Co2+ [cytosol]

100. t_D-Glutamate
   D-Glutamate [boundary] ⇌ D-Glutamate [cytosol]

101. t_Chorismate
   Chorismate [boundary] ⇌ Chorismate [cytosol]

102. t_Folate
   Folate [boundary] ⇌ Folate [cytosol]

103. t_N-Acetyl-D-mannosamine
   N-Acetyl-D-mannosamine [boundary] ⇌ N-Acetyl-D-mannosamine [cytosol]

104. t_Siroheme
   Siroheme [boundary] ⇌ Siroheme [cytosol]

105. t_Pimelate
   Pimelate [boundary] ⇌ Pimelate [cytosol]

106. t_Menaquinone 7
   Menaquinone 7 [boundary] ⇌ Menaquinone 7 [cytosol]

107. NADH dehydrogenase (menaquinone-7 & 4 protons), EC 1.6.5.3
   NADH [cytosol] + 5 H+ [cytosol] + Menaquinone 7 [cytosol] → NAD [cytosol] + mql7 [cytosol] + 4 H+ [extracellularC]

108. NADH dehydrogenase (Menaquinone 7 & 2 protons)
   NADH [cytosol] + 3 H+ [cytosol] + Menaquinone 7 [cytosol] → NAD [cytosol] + mql7 [cytosol] + 2 H+ [extracellularC]

109. t_2-Demethylmenaquinone 8
   2-Demethylmenaquinone 8 [boundary] ⇌ 2-Demethylmenaquinone 8 [cytosol]

110. NADH dehydrogenase (demethylmenaquinone-8 & 3 protons) (periplasm), EC 1.6.5.3
   NADH [cytosol] + 2-Demethylmenaquinone 8 [cytosol] + H+ [extracellularC] → NAD [cytosol] + 2-Demethylmenaquinol 8 [cytosol]

111. NADH dehydrogenase (demethylmenaquinone-8 & 2.8 protons), EC 1.6.5.3
   NADH [cytosol] + 3.8 H+ [cytosol] + 2-Demethylmenaquinone 8 [cytosol] → NAD [cytosol] + 2-Demethylmenaquinol 8 [cytosol] + 2.8 H+ [extracellularC]

112. t_Menaquinone 8
   Menaquinone 8 [boundary] ⇌ Menaquinone 8 [cytosol]

113. NADH dehydrogenase (menaquinone-8 & 3 protons) (periplasm), EC 1.6.5.3
   NADH [cytosol] + 4 H+ [cytosol] + Menaquinone 8 [cytosol] → NAD [cytosol] + Menaquinol 8 [cytosol] + 3 H+ [extracellularC]

114. NADH dehydrogenase (menaquinone-8 & 2 protons), EC 1.6.5.3
   NADH [cytosol] + 3 H+ [cytosol] + Menaquinone 8 [cytosol] → NAD [cytosol] + Menaquinol 8 [cytosol] + 2 H+ [extracellularC]

115. t_Ubiquinone-8
   Ubiquinone-8 [boundary] ⇌ Ubiquinone-8 [cytosol]

116. t_2-Oxobutyrate
   2-Oxobutyrate [boundary] ⇌ 2-Oxobutyrate [cytosol]

117. t_3MOP
   3MOP [boundary] ⇌ 3MOP [cytosol]

118. t_ABEE
   ABEE [boundary] ⇌ ABEE [cytosol]

119. t_Neu5Ac
   Neu5Ac [boundary] ⇌ Neu5Ac [cytosol]

120. t_Glycerol-3-phosphate
   Glycerol-3-phosphate [boundary] ⇌ Glycerol-3-phosphate [cytosol]

121. t_H+
   H+ [boundary] ⇌ H+ [cytosol]

122. t_Nicotinamide ribonucleotide
   Nicotinamide ribonucleotide [boundary] ⇌ Nicotinamide ribonucleotide [cytosol]

123. t_PAN
   PAN [boundary] ⇌ PAN [cytosol]

124. t_Pyridoxal phosphate
   Pyridoxal phosphate [boundary] ⇌ Pyridoxal phosphate [cytosol]

125. t_Zn2+
   Zn2+ [boundary] ⇌ Zn2+ [cytosol]

126. t_1,2-Diacyl-sn-glycerol dioctadecanoyl
   1,2-Diacyl-sn-glycerol dioctadecanoyl [boundary] ⇌ 1,2-Diacyl-sn-glycerol dioctadecanoyl [cytosol]

127. t_meso-2,6-Diaminopimelate
   meso-2,6-Diaminopimelate [boundary] ⇌ meso-2,6-Diaminopimelate [cytosol]

128. t_L-Serine
   L-Serine [boundary] ⇌ L-Serine [cytosol]

129. t_D-Fructose
   D-Fructose [boundary] ⇌ D-Fructose [cytosol]

130. t_D-Mannose
   D-Mannose [boundary] ⇌ D-Mannose [cytosol]

131. t_Cholesterol
   Cholesterol [boundary] ⇌ Cholesterol [cytosol]

132. t_beta D-Galactose
   beta D-Galactose [boundary] ⇌ beta D-Galactose [cytosol]

133. t_octanoate
   octanoate [boundary] ⇌ octanoate [cytosol]

134. t_Melibiose
   Melibiose [boundary] ⇌ Melibiose [cytosol]

135. t_Raffinose_Melitose
   Melitose [boundary] ⇌ Melitose [cytosol]

136. t_Isovaleric_acid
   Isovaleric acid [boundary] ⇌ Isovaleric acid [cytosol]

137. t_H2O2
   H2O2 [boundary] ⇌ H2O2 [cytosol]

138. NADH dehydrogenase (ubiquinone-8 & 3 protons) (periplasm), EC 1.6.5.3
   NADH [cytosol] + 4 H+ [cytosol] + Ubiquinone-8 [cytosol] → NAD [cytosol] + Ubiquinol-8 [cytosol] + 3 H+ [extracellularC]

139. NADH:ubiquinone oxidoreductase, EC 1.6.5.3, 1.6.99.3
   QH2 [cytosol] → Q [cytosol] + 2 H+ [extracellularC]

140. NADH dehydrogenase (ubiquinone-8 & 4 protons), EC 1.6.5.3
   NADH [cytosol] + 5 H+ [cytosol] + Ubiquinone-8 [cytosol] → NAD [cytosol] + Ubiquinol-8 [cytosol] + 4 H+ [extracellularC]

141. NADH dehydrogenase (methylmenaquinone-7 & 4 protons), EC 1.6.5.3
   NADH [cytosol] + 5 H+ [cytosol] + methylmenaquinone 7 [cytosol] → NAD [cytosol] + methymenaquinol 7 [cytosol] + 4 H+ [extracellularC]

142. NADH dehydrogenase (ubiquinone-8 & 3.5 protons), EC 1.6.5.3
   NADH [cytosol] + 4.5 H+ [cytosol] + Ubiquinone-8 [cytosol] → NAD [cytosol] + Ubiquinol-8 [cytosol] + 3.5 H+ [extracellularC]

143. t_Sulfite
   Sulfite [boundary] ⇌ Sulfite [cytosol]

144. t_Nitrogen
   N2 [boundary] ⇌ N2 [cytosol]